A KEGG organism pathway
Organism: Kineobactrum salinum (Prokaryotes > Bacteria > other Gammaproteobacteria > Kineobactrum)
The steps and any description are KEGG's general ones. This genome's genes are matched to them by orthology.

Reactions:
* O-1-Alk-1-enyl-2-acyl-sn-glycero-3-phosphoethanolamine => 1-(1-Alkenyl)-sn-glycero-3-phosphoethanolamine. O-1-Alk-1-enyl-2-acyl-sn-glycero-3-phosphoethanolamine + H2O <=> 1-(1-Alkenyl)-sn-glycero-3-phosphoethanolamine + Carboxylate (R07379, EC 3.1.1.4). Catalysed by phospholipase A1/A2: G3T16_02705; TAG lipase / steryl ester hydrolase / phospholipase A2 / LPA acyltransferase: G3T16_16440.
* 1-Radyl-2-acyl-sn-glycero-3-phosphocholine => 1-Organyl-2-lyso-sn-glycero-3-phosphocholine. 1-Radyl-2-acyl-sn-glycero-3-phosphocholine + H2O <=> 1-Organyl-2-lyso-sn-glycero-3-phosphocholine + Carboxylate (R07387, EC 3.1.1.4). Catalysed by phospholipase A1/A2: G3T16_02705; TAG lipase / steryl ester hydrolase / phospholipase A2 / LPA acyltransferase: G3T16_16440.

The pathway described above: Ether lipid metabolism - Kineobactrum salinum
KEGG pathway kim00565
Class: Metabolism > Lipid metabolism
